Carbon fixation in photosynthetic organisms - Peribacillus butanolivorans
KEGG pathway pbut00710
Organism: Peribacillus butanolivorans (Prokaryotes > Bacteria > Bacilli > Peribacillus)
Derived from the reference map by orthology, which does not show that the pathway is active here.
Class: Metabolism > Energy metabolism

Reductive pentose phosphate cycle (Calvin cycle) (module M00165, partly present)
1. CO2 + D-Ribulose 1,5-bisphosphate => 3-Phospho-D-glycerate. Reaction R00024. No gene is listed for this step.
2. 3-Phospho-D-glycerate => 3-Phospho-D-glyceroyl phosphate. ATP + 3-Phospho-D-glycerate <=> ADP + 3-Phospho-D-glyceroyl phosphate (R01512, EC 2.7.2.3). Catalysed by phosphoglycerate kinase: pgk (DTO10_09950).
3. 3-Phospho-D-glyceroyl phosphate => D-Glyceraldehyde 3-phosphate. D-Glyceraldehyde 3-phosphate + Orthophosphate + NAD+ <=> 3-Phospho-D-glyceroyl phosphate + NADH + H+ (R01061, EC 1.2.1.12, 1.2.1.59). Catalysed by glyceraldehyde 3-phosphate dehydrogenase (phosphorylating): gap (DTO10_09955); glyceraldehyde-3-phosphate dehydrogenase (NAD(P)+) (phosphorylating): DTO10_04985. Alternatively: D-Glyceraldehyde 3-phosphate + Orthophosphate + NADP+ <=> 3-Phospho-D-glyceroyl phosphate + NADPH + H+ (R01063, EC 1.2.1.59). Catalysed by glyceraldehyde-3-phosphate dehydrogenase (NAD(P)+) (phosphorylating): DTO10_04985.
4. D-Glyceraldehyde 3-phosphate <=> Glycerone phosphate (R01015, EC 5.3.1.1). Catalysed by triosephosphate isomerase (TIM): DTO10_09945.
5. D-Glyceraldehyde 3-phosphate + Glycerone phosphate => D-Fructose 1,6-bisphosphate. D-Fructose 1,6-bisphosphate <=> Glycerone phosphate + D-Glyceraldehyde 3-phosphate (R01068, EC 4.1.2.13). Catalysed by fructose-bisphosphate aldolase, class II: DTO10_10870, DTO10_16000.
6. D-Fructose 1,6-bisphosphate => D-Fructose 6-phosphate. D-Fructose 1,6-bisphosphate + H2O <=> D-Fructose 6-phosphate + Orthophosphate (R00762, EC 3.1.3.11). Catalysed by fructose-1,6-bisphosphatase II: glpX (DTO10_10855).
7. D-Fructose 6-phosphate + D-Glyceraldehyde 3-phosphate <=> D-Erythrose 4-phosphate + D-Xylulose 5-phosphate (R01067, EC 2.2.1.1). Catalysed by transketolase: tkt (DTO10_21940).
8. D-Erythrose 4-phosphate + Glycerone phosphate => Sedoheptulose 1,7-bisphosphate. Sedoheptulose 1,7-bisphosphate <=> Glycerone phosphate + D-Erythrose 4-phosphate (R01829, EC 4.1.2.13). Catalysed by fructose-bisphosphate aldolase, class II: DTO10_10870, DTO10_16000.
9. From the product of step 7: D-Erythrose 4-phosphate + D-Fructose 6-phosphate => Sedoheptulose 7-phosphate + D-Glyceraldehyde 3-phosphate. Sedoheptulose 7-phosphate + D-Glyceraldehyde 3-phosphate <=> D-Erythrose 4-phosphate + D-Fructose 6-phosphate (R08575, EC 2.2.1.2). Catalysed by transaldolase: fsa (DTO10_10865).
10. From the product of step 8: Sedoheptulose 1,7-bisphosphate => Sedoheptulose 7-phosphate. Reaction R01845. No gene is listed for this step.
11. Sedoheptulose 7-phosphate + D-Glyceraldehyde 3-phosphate <=> D-Ribose 5-phosphate + D-Xylulose 5-phosphate (R01641, EC 2.2.1.1). Catalysed by transketolase: tkt.
12. D-Ribose 5-phosphate <=> D-Ribulose 5-phosphate (R01056, EC 5.3.1.6). Catalysed by ribose 5-phosphate isomerase A: DTO10_23455; ribose 5-phosphate isomerase B: rpiB (DTO10_10730).
13. From the product of step 11: D-Xylulose 5-phosphate => D-Ribulose 5-phosphate. D-Ribulose 5-phosphate <=> D-Xylulose 5-phosphate (R01529, EC 5.1.3.1). Catalysed by ribulose-phosphate 3-epimerase: DTO10_20310.
14. D-Ribulose 5-phosphate => D-Ribulose 1,5-bisphosphate. Reaction R01523. No gene is listed for this step.

Further reactions
Oxaloacetate => (S)-Malate. (S)-Malate + NAD+ <=> Oxaloacetate + NADH + H+ (R00342, EC 1.1.1.37). Catalysed by malate dehydrogenase: mdh (DTO10_05030).
Oxaloacetate => Phosphoenolpyruvate. ATP + Oxaloacetate <=> ADP + Phosphoenolpyruvate + CO2 (R00341, EC 4.1.1.49). Catalysed by phosphoenolpyruvate carboxykinase (ATP): pckA (DTO10_08470).
